DNA damage response > base excision repair (BER) > uracil repair DNA glycosylase (UNG)
Zoysia japonica ssp. nagirizaki, MapMan bin assignment (PLAZA 5.0)

Identifier: 14.5.9
Parent bin: DNA damage response > base excision repair (BER)

Genes assigned to this bin (1):
- Zjn_sc00023.1.g06350.1.sm.mkhc
